Homologous recombination - Microbacterium aurugineum
KEGG pathway maug03440
Organism: Microbacterium aurugineum (Prokaryotes > Bacteria > Actinomycetota > Microbacterium)
Projected from a reference pathway through KEGG orthologs, so not all of it need apply to this organism.
Class: Genetic Information Processing > Replication and repair

[Genes]
KV397_08515: single-stranded DNA-binding protein [K03111]
KV397_17095: single-stranded DNA-binding protein [K03111]
recF (KV397_16720): (GenBank) DNA replication/repair protein RecF [K03629]
recO (KV397_07065): (GenBank) DNA repair protein RecO [K03584]
recR (KV397_04110): (GenBank) recombination mediator RecR [K06187]
recA (KV397_09315): (GenBank) recombinase RecA [K03553]
polA (KV397_08125): (GenBank) DNA polymerase I [K02335; EC 2.7.7.7]
ruvA (KV397_07835): (GenBank) Holliday junction branch migration protein RuvA [K03550]
ruvB (KV397_07840): (GenBank) Holliday junction branch migration DNA helicase RuvB [K03551; EC 5.6.2.4]
ruvC (KV397_07830): (GenBank) crossover junction endodeoxyribonuclease RuvC [K01159; EC 3.1.21.10]
KV397_08900: ATP-dependent DNA helicase RecG [K03655; EC 5.6.2.4]
dnaE (KV397_06320): (GenBank) DNA polymerase III subunit alpha [K02337; EC 2.7.7.7]
dnaN (KV397_16725): (GenBank) DNA polymerase III subunit beta [K02338; EC 2.7.7.7]
KV397_04105: DNA polymerase III subunit gamma and tau [K02343; EC 2.7.7.7]
KV397_06920: DNA polymerase III subunit delta [K02340; EC 2.7.7.7]
KV397_04230: DNA polymerase III subunit delta' [K02341; EC 2.7.7.7]
KV397_11045: 3'-5' exonuclease [K02342; EC 2.7.7.7]
KV397_08015: primosomal protein N' [K04066; EC 5.6.2.4]
